A KEGG organism pathway
Organism: Pandoraea commovens (Prokaryotes > Bacteria > Betaproteobacteria > Pandoraea)
Genes are placed on KEGG's reference pathway by orthology. The organism may not use every step.

## Reactions
* 3-[(3aS,4S,5R,7aS)-5-Hydroxy-7a-methyl-1-oxooctahydro-1H-inden-4-yl]-3-oxopropanoyl-CoA => Acetyl-CoA + (3aS,4S,5R,7aS)-5-Hydroxy-7a-methyl-1-oxooctahydro-1H-indene-4-carboxyl-CoA. 3-[(3aS,4S,5R,7aS)-5-Hydroxy-7a-methyl-1-oxooctahydro-1H-inden-4-yl]-3-oxopropanoyl-CoA + CoA <=> (3aS,4S,5R,7aS)-5-Hydroxy-7a-methyl-1-oxooctahydro-1H-indene-4-carboxyl-CoA + Acetyl-CoA (R13479, EC 2.3.1.16). Catalysed by acetyl-CoA acyltransferase: NTU39_04755, NTU39_13775.
* 9-Carboxy-6-methyl-3,7-dioxononanoyl-CoA => Acetyl-CoA + 7-Carboxy-4-methyl-5-oxoheptanoyl-CoA. 9-Carboxy-6-methyl-3,7-dioxononanoyl-CoA + CoA <=> 7-Carboxy-4-methyl-5-oxoheptanoyl-CoA + Acetyl-CoA (R13483, EC 2.3.1.16). Catalysed by acetyl-CoA acyltransferase: NTU39_04755, NTU39_13775.
* (25R)-3-Oxocholest-4-en-26-oyl-CoA <=> (25S)-3-Oxocholest-4-en-26-oyl-CoA (R13462, EC 5.1.99.4). Catalysed by alpha-methylacyl-CoA racemase: NTU39_09760.
* 3,24-Dioxocholest-4-en-26-oyl-CoA => Propanoyl-CoA + 3-Oxochol-4-en-24-oyl-CoA. 3,24-Dioxocholest-4-en-26-oyl-CoA + CoA <=> 3-Oxochol-4-en-24-oyl-CoA + Propanoyl-CoA (R13467, EC 2.3.1.16). Catalysed by acetyl-CoA acyltransferase: NTU39_04755, NTU39_13775.
* 3,22-Dioxochol-4-en-24-oyl-CoA => Acetyl-CoA + 3-Oxopregnene-20-carboxyl-CoA. 3,22-Dioxochol-4-en-24-oyl-CoA + CoA <=> 3-Oxopregnene-20-carboxyl-CoA + Acetyl-CoA (R13471, EC 2.3.1.16). Catalysed by acetyl-CoA acyltransferase: NTU39_04755, NTU39_13775.

The pathway described above: Steroid degradation - Pandoraea commovens
KEGG pathway pcom00984
Class: Metabolism > Xenobiotics biodegradation and metabolism
